Isopentenyl diphosphate biosynthesis via mevalonate pathway in Streptococcus rubneri

Class: Isoprenoid biosynthesis. Proteins placed by automatic annotation (unreviewed entries).

Other members. Genes: E5S68_06710 (A0A4Z1DV93), mvk (E5S68_06720, A0A4Z1E0P1)
